A KEGG organism pathway
Organism: Methanochimaera problematica (Prokaryotes > Archaea > Methanobacteriota > Methanochimaera)
Genes are placed on KEGG's reference pathway by orthology. The organism may not use every step.

Reaction sequence 1 (genes listed for only part of it):
1. alpha-D-Glucose => alpha-D-Glucose 6-phosphate. ATP + alpha-D-Glucose <=> ADP + alpha-D-Glucose 6-phosphate (R01786, EC 2.7.1.2). Catalysed by glucokinase: F1737_05225.
2. alpha-D-Glucose 6-phosphate <=> D-Fructose 6-phosphate (R13199, EC 5.3.1.9). Catalysed by glucose-6-phosphate isomerase, archaeal: F1737_00435.
3. D-Fructose 6-phosphate => D-Fructose 1,6-bisphosphate. Reaction R00756 or R05805. No gene is listed for this step.
4. D-Fructose 1,6-bisphosphate <=> Glycerone phosphate + D-Glyceraldehyde 3-phosphate (R01068, EC 4.1.2.13). Catalysed by fructose-bisphosphate aldolase / 6-deoxy-5-ketofructose 1-phosphate synthase: F1737_04070; fructose-bisphosphate aldolase / 2-amino-3,7-dideoxy-D-threo-hept-6-ulosonate synthase: F1737_11240, F1737_11245.
5. Glycerone phosphate <=> D-Glyceraldehyde 3-phosphate. D-Glyceraldehyde 3-phosphate <=> Glycerone phosphate (R01015, EC 5.3.1.1). Catalysed by triosephosphate isomerase (TIM): tpiA (F1737_02290).
6. D-Glyceraldehyde 3-phosphate <=> 3-Phospho-D-glyceroyl phosphate. D-Glyceraldehyde 3-phosphate + Orthophosphate + NAD+ <=> 3-Phospho-D-glyceroyl phosphate + NADH + H+ (R01061, EC 1.2.1.59). Catalysed by glyceraldehyde-3-phosphate dehydrogenase (NAD(P)+) (phosphorylating): F1737_11180. Alternatively: D-Glyceraldehyde 3-phosphate + Orthophosphate + NADP+ <=> 3-Phospho-D-glyceroyl phosphate + NADPH + H+ (R01063, EC 1.2.1.59). Catalysed by glyceraldehyde-3-phosphate dehydrogenase (NAD(P)+) (phosphorylating): F1737_11180.
7. 3-Phospho-D-glyceroyl phosphate <=> 3-Phospho-D-glycerate. ATP + 3-Phospho-D-glycerate <=> ADP + 3-Phospho-D-glyceroyl phosphate (R01512, EC 2.7.2.3). Catalysed by phosphoglycerate kinase: F1737_09700.
8. 3-Phospho-D-glycerate <=> 2-Phospho-D-glycerate. 2-Phospho-D-glycerate <=> 3-Phospho-D-glycerate (R01518, EC 5.4.2.11, 5.4.2.12). Catalysed by 2,3-bisphosphoglycerate-dependent phosphoglycerate mutase: gpmA (F1737_10910); 2,3-bisphosphoglycerate-independent phosphoglycerate mutase: F1737_10670.
9. 2-Phospho-D-glycerate <=> Phosphoenolpyruvate. 2-Phospho-D-glycerate <=> Phosphoenolpyruvate + H2O (R00658, EC 4.2.1.11). Catalysed by enolase 1/2/3: F1737_07725.
10. Phosphoenolpyruvate => Pyruvate. Reaction R00200. No gene is listed for this step.

Further reactions:
* D-Fructose 1,6-bisphosphate => D-Fructose 6-phosphate. D-Fructose 1,6-bisphosphate + H2O <=> D-Fructose 6-phosphate + Orthophosphate (R00762, EC 3.1.3.11). Catalysed by fructose-1,6-bisphosphatase I: F1737_04800.
* Pyruvate <=> Acetyl-CoA. 2 Reduced ferredoxin + Acetyl-CoA + CO2 + 2 H+ <=> 2 Oxidized ferredoxin + Pyruvate + CoA (R01196, EC 1.2.7.1, 1.2.7.11). Catalysed by pyruvate ferredoxin oxidoreductase alpha subunit: porA (F1737_00135), porA (F1737_08365); pyruvate ferredoxin oxidoreductase beta subunit: F1737_00130, F1737_08370; pyruvate ferredoxin oxidoreductase delta subunit: F1737_00140, F1737_08355; pyruvate ferredoxin oxidoreductase gamma subunit: F1737_00145, F1737_08360; 2-oxoglutarate/2-oxoacid ferredoxin oxidoreductase subunit alpha: F1737_01580, F1737_03695; 2-oxoglutarate/2-oxoacid ferredoxin oxidoreductase subunit beta: F1737_01585, F1737_03690.
* Enzyme N6-(dihydrolipoyl)lysine <=> Enzyme N6-(lipoyl)lysine. Enzyme N6-(dihydrolipoyl)lysine + NAD+ <=> Enzyme N6-(lipoyl)lysine + NADH + H+ (R07618, EC 1.8.1.4). Catalysed by dihydrolipoyl dehydrogenase: F1737_00415.
* beta-D-Glucose => beta-D-Glucose 6-phosphate. ATP + beta-D-Glucose <=> ADP + beta-D-Glucose 6-phosphate (R01600, EC 2.7.1.2). Catalysed by glucokinase: F1737_05225.
* alpha-D-Glucose 6-phosphate <=> beta-D-Glucose 6-phosphate (R02739, EC 5.3.1.9). Catalysed by glucose-6-phosphate isomerase, archaeal: F1737_00435.
* alpha-D-Glucose 6-phosphate <=> beta-D-Fructose 6-phosphate (R02740, EC 5.3.1.9). Catalysed by glucose-6-phosphate isomerase, archaeal: F1737_00435.
* Pyruvate <=> Phosphoenolpyruvate. ATP + Pyruvate + H2O <=> AMP + Phosphoenolpyruvate + Orthophosphate (R00199, EC 2.7.9.2). Catalysed by pyruvate, water dikinase: ppsA (F1737_09310).
* Acetate => Acetyl-CoA. ATP + Acetate + CoA <=> AMP + Diphosphate + Acetyl-CoA (R00235, EC 6.2.1.1). Catalysed by acetyl-CoA synthetase: acs (F1737_00285), F1737_06195, F1737_06200.
* Ethanol <=> Acetaldehyde. Ethanol + NAD+ <=> Acetaldehyde + NADH + H+ (R00754, EC 1.1.1.1). Catalysed by alcohol dehydrogenase: F1737_05685.
* D-Glucose 1-phosphate <=> alpha-D-Glucose 6-phosphate (R00959, EC 5.4.2.2). Catalysed by phosphomannomutase / phosphoglucomutase: glmM (F1737_03065).

Compounds on the reference map, across all species:
Pyruvate; Acetyl-CoA; D-Glucose; Acetate; Oxaloacetate; Thiamin diphosphate; Phosphoenolpyruvate; Acetaldehyde; D-Fructose 6-phosphate; D-Glucose 1-phosphate; Glycerone phosphate; D-Glyceraldehyde 3-phosphate; (S)-Lactate; 3-Phospho-D-glycerate; beta-D-Glucose; 3-Phospho-D-glyceroyl phosphate; alpha-D-Glucose; D-Fructose 1,6-bisphosphate; Ethanol; 2-Phospho-D-glycerate; alpha-D-Glucose 6-phosphate; 2,3-Bisphospho-D-glycerate; beta-D-Glucose 6-phosphate; Salicin; 2-(alpha-Hydroxyethyl)thiamine diphosphate; Arbutin; Arbutin 6-phosphate; Salicin 6-phosphate; Enzyme N6-(lipoyl)lysine; Enzyme N6-(dihydrolipoyl)lysine; [Dihydrolipoyllysine-residue acetyltransferase] S-acetyldihydrolipoyllysine

This pathway is Glycolysis / Gluconeogenesis - Methanochimaera problematica.
KEGG pathway mefw00010
Class: Metabolism > Carbohydrate metabolism

Glycolysis is the process of converting glucose into pyruvate and generating small amounts of ATP (energy) and NADH (reducing power). It is a central pathway that produces important precursor metabolites: six-carbon compounds of glucose-6P and fructose-6P and three-carbon compounds of glycerone-P, glyceraldehyde-3P, glycerate-3P, phosphoenolpyruvate, and pyruvate. Acetyl-CoA, another important precursor metabolite, is produced by oxidative decarboxylation of pyruvate. When the enzyme genes of this pathway are examined in completely sequenced genomes, the reaction steps of three-carbon compounds from glycerone-P to pyruvate form a conserved core module, which is found in almost all organisms and which sometimes contains operon structures in bacterial genomes. Gluconeogenesis is a synthesis pathway of glucose from noncarbohydrate precursors. It is essentially a reversal of glycolysis with minor variations of alternative paths.

Modules complete in this genome:
* Pyruvate oxidation, pyruvate => acetyl-CoA (M00307)

Related pathways:
* Citrate cycle (TCA cycle); Pentose phosphate pathway; Starch and sucrose metabolism; Pyruvate metabolism; Propanoate metabolism; Carbon fixation by Calvin cycle
